TRNA-queuosine biosynthesis in Lichenibacterium minor

Class: tRNA modification. Proteins placed by automatic annotation (unreviewed entries).

Member: preQ1 synthase (EC 1.7.1.13). Genes: queF (D3273_11465, A0A4Q2U5Q4)
  7-aminomethyl-7-carbaguanine + 2 NADP(+) = 7-cyano-7-carbaguanine + 2 NADPH + 3 H(+) [RHEA:13409]
Member: tRNA-guanosine(34) preQ1 transglycosylase (EC 2.4.2.29). Genes: tgt (D3273_11800, A0A4Q2U9N4)
  7-aminomethyl-7-carbaguanine + guanosine(34) in tRNA = 7-aminomethyl-7-carbaguanosine(34) in tRNA + guanine [RHEA:24104]
Member: S-adenosylmethionine:tRNA ribosyltransferase-isomerase (EC 2.4.99.17). Genes: queA (D3273_11805, A0A4Q2U9U8)
  7-aminomethyl-7-carbaguanosine(34) in tRNA + S-adenosyl-L-methionine = epoxyqueuosine(34) in tRNA + adenine + L-methionine + 2 H(+) [RHEA:32155]
Member: epoxyqueuosine reductase (EC 1.17.99.6). Genes: queG (D3273_09530, A0A4Q2UAP2)
  epoxyqueuosine(34) in tRNA + AH2 = queuosine(34) in tRNA + A + H2O [RHEA:32159]
